L-isoleucine biosynthesis in Acinetobacter variabilis

Class: Amino-acid biosynthesis. Proteins placed by automatic annotation (unreviewed entries).

Sub-pathway: 2-oxobutanoate from L-threonine
Step 1 of 1: threonine ammonia-lyase (EC 4.3.1.19). Genes: ilvA (F969_03298, U3H165)
  L-threonine = 2-oxobutanoate + NH4(+) [RHEA:22108]

Sub-pathway: L-isoleucine from 2-oxobutanoate
Step 1 of 4: acetolactate synthase (EC 2.2.1.6). Genes: F969_01269 (N9P233), F969_01268 (U3H200)
  2 pyruvate + H(+) = (2S)-2-acetolactate + CO2 [RHEA:25249]
Step 2 of 4: ketol-acid reductoisomerase (NADP(+)) (EC 1.1.1.86); ketol-acid reductoisomerase [NAD(P)(+)] (EC 1.1.1.383). Genes: ilvC (F969_01270, N8WWR0)
  (2R)-2,3-dihydroxy-3-methylbutanoate + NADP(+) = (2S)-2-acetolactate + NADPH + H(+) [RHEA:22068]
  (2R,3R)-2,3-dihydroxy-3-methylpentanoate + NADP(+) = (S)-2-ethyl-2-hydroxy-3-oxobutanoate + NADPH + H(+) [RHEA:13493]
Step 3 of 4: dihydroxy-acid dehydratase (EC 4.2.1.9). Genes: ilvD (F969_00349, N8VL71)
  (2R)-2,3-dihydroxy-3-methylbutanoate = 3-methyl-2-oxobutanoate + H2O [RHEA:24809]
  (2R,3R)-2,3-dihydroxy-3-methylpentanoate = (S)-3-methyl-2-oxopentanoate + H2O [RHEA:27694]
Step 3 of 4: dihydroxy-acid dehydratase (EC 4.2.1.9). Genes: ilvD (F969_00348, N8VM98)
  (2R,3R)-2,3-dihydroxy-3-methylpentanoate = (S)-3-methyl-2-oxopentanoate + H2O [RHEA:27694]
  (2R)-2,3-dihydroxy-3-methylbutanoate = 3-methyl-2-oxobutanoate + H2O [RHEA:24809]
Step 4 of 4: branched-chain-amino-acid transaminase (EC 2.6.1.42). Genes: ilvE (F969_01301, N8WS51)
  L-valine + 2-oxoglutarate = 3-methyl-2-oxobutanoate + L-glutamate [RHEA:24813]
  L-leucine + 2-oxoglutarate = 4-methyl-2-oxopentanoate + L-glutamate [RHEA:18321]
  L-isoleucine + 2-oxoglutarate = (S)-3-methyl-2-oxopentanoate + L-glutamate [RHEA:24801]
